Redox homeostasis > thiol-based redox regulation > thioredoxin activities > plastidial thioredoxin (CDSP32)
Prasinoderma coloniale, MapMan bin assignment (PLAZA 5.0)

Identifier: 10.4.3.10
Parent bin: Redox homeostasis > thiol-based redox regulation > thioredoxin activities

Genes assigned to this bin (2):
- PRCOL_00004342
- PRCOL_00003728
